EMBL GEMs Kribbella catacumbae DSM 19601: Aromatic Acid Breakdown
Organism: Kribbella catacumbae DSM 19601
3 reactions and 3 genes.
The model file names no subsystems; reactions are grouped by the subsystem or pathway that their identifiers have in BiGG, VMH, KEGG or MetaCyc, so a group may be only a fragment of its pathway.

reaction | equation | compartment | EC | gene rule | PMID
3HOXPACt2pp: HPA permease | H+ [periplasm] + 3 Hydroxyphenylacetic acid [periplasm] -> H+ [cytosol] + 3 Hydroxyphenylacetic acid [cytosol] | several | - | WP_020390231.1 | -
3HPAOX: HPA monooxygenase | H+ + Nicotinamide adenine dinucleotide - reduced + O2 + 3 Hydroxyphenylacetic acid -> H2O + Nicotinamide adenine dinucleotide + 3-4-Dihydroxyphenylacetate | cytosol | 1.14.14.9 | - | -
PACt1: Phenylacetic acid transport via outer membrane porin | Phenylacetic acid [extracellular space] <-> Phenylacetic acid [periplasm] | several | - | WP_020388348.1 or WP_083933316.1 | -